Organism: Salvia bowleyana
Source: MapMan bin assignment (PLAZA 5.0)

Genes assigned to this bin (1):
- SalBow6G5693

MapMan bin: Cytoskeleton organisation > microtubular network > microtubule Tubulin heterodimer formation > gamma-Tubulin Ring Complex (gamma-TuRC) > component GCP2
Identifier: 20.1.2.1.2
Parent bin: Cytoskeleton organisation > microtubular network > microtubule Tubulin heterodimer formation > gamma-Tubulin Ring Complex (gamma-TuRC)
